L-methionine biosynthesis via salvage pathway in Promineifilum breve (SeqCode)

Class: Amino-acid biosynthesis. Proteins placed by automatic annotation (unreviewed entries).

Sub-pathway: L-methionine from S-methyl-5-thio-alpha-D-ribose 1-phosphate
Step 1 of 6: S-methyl-5-thioribose-1-phosphate isomerase (EC 5.3.1.23). Genes: mtnA (CFX0092_B0610, A0A160T7R5)
  5-(methylsulfanyl)-alpha-D-ribose 1-phosphate = 5-(methylsulfanyl)-D-ribulose 1-phosphate [RHEA:19989]
